Pantothenate and CoA biosynthesis - Nocardia otitidiscaviarum
KEGG pathway nod00770
Organism: Nocardia otitidiscaviarum (Prokaryotes > Bacteria > Actinomycetota > Nocardia)
Genes are placed on KEGG's reference pathway by orthology. The organism may not use every step.
Class: Metabolism > Metabolism of cofactors and vitamins

Pantothenate biosynthesis, valine/L-aspartate => pantothenate (module M00119, complete in this genome):
Step 1: L-Valine <=> 3-Methyl-2-oxobutanoic acid. L-Valine + 2-Oxoglutarate <=> 3-Methyl-2-oxobutanoic acid + L-Glutamate (R01214, EC 2.6.1.42). Catalysed by branched-chain amino acid aminotransferase: FOH10_07470.
Step 2: 3-Methyl-2-oxobutanoic acid => 2-Dehydropantoate. 5,10-Methylenetetrahydrofolate + 3-Methyl-2-oxobutanoic acid + H2O <=> Tetrahydrofolate + 2-Dehydropantoate (R01226, EC 2.1.2.11). Catalysed by 3-methyl-2-oxobutanoate hydroxymethyltransferase: panB (FOH10_07045).
Step 3: 2-Dehydropantoate <=> (R)-Pantoate. (R)-Pantoate + NADP+ <=> 2-Dehydropantoate + NADPH + H+ (R02472, EC 1.1.1.169). Catalysed by 2-dehydropantoate 2-reductase: FOH10_12445, FOH10_07930.
Step 4: New starting compound: L-Aspartate => beta-Alanine. L-Aspartate <=> beta-Alanine + CO2 (R00489, EC 4.1.1.11). Catalysed by aspartate 1-decarboxylase: FOH10_29170.
Step 5: (R)-Pantoate + beta-Alanine => Pantothenate. ATP + (R)-Pantoate + beta-Alanine <=> AMP + Diphosphate + Pantothenate (R02473, EC 6.3.2.1). Catalysed by pantoate--beta-alanine ligase: FOH10_23440, FOH10_29175.

Coenzyme A biosynthesis, pantothenate => CoA (module M00120, complete in this genome):
Step 1: Pantothenate => D-4'-Phosphopantothenate. ATP + Pantothenate <=> ADP + D-4'-Phosphopantothenate (R03018, EC 2.7.1.33). Catalysed by type I pantothenate kinase: FOH10_02450; type III pantothenate kinase: FOH10_29165.
Step 2: D-4'-Phosphopantothenate => (R)-4'-Phosphopantothenoyl-L-cysteine. CTP + D-4'-Phosphopantothenate + L-Cysteine <=> CMP + Diphosphate + (R)-4'-Phosphopantothenoyl-L-cysteine (R04231, EC 6.3.2.5). Catalysed by phosphopantothenoylcysteine decarboxylase / phosphopantothenate---cysteine ligase: coaBC (FOH10_17230).
Step 3: (R)-4'-Phosphopantothenoyl-L-cysteine => Pantetheine 4'-phosphate. (R)-4'-Phosphopantothenoyl-L-cysteine <=> Pantetheine 4'-phosphate + CO2 (R03269, EC 4.1.1.36). Catalysed by phosphopantothenoylcysteine decarboxylase / phosphopantothenate---cysteine ligase: coaBC.
Step 4: Pantetheine 4'-phosphate <=> Dephospho-CoA. ATP + Pantetheine 4'-phosphate <=> Diphosphate + Dephospho-CoA (R03035, EC 2.7.7.3). Catalysed by pantetheine-phosphate adenylyltransferase: coaD (FOH10_21560).
Step 5: Dephospho-CoA => CoA. ATP + Dephospho-CoA <=> ADP + CoA (R00130, EC 2.7.1.24). Catalysed by dephospho-CoA kinase: FOH10_09275.

Further reactions:
3-Aminopropanal => beta-Alanine. 3-Aminopropanal + NAD+ + H2O <=> beta-Alanine + NADH + H+ (R00904, EC 1.2.1.3). Catalysed by aldehyde dehydrogenase (NAD+): FOH10_29825, FOH10_32775.
Pantetheine 4'-phosphate <=> Dephospho-CoA. Dephospho-CoA + H2O <=> Pantetheine 4'-phosphate + AMP (R03036, EC 3.6.1.9). Catalysed by nucleoside triphosphate diphosphatase: FOH10_01870.
CoA + Apo-[acyl-carrier protein] => Acyl-carrier protein + Adenosine 3',5'-bisphosphate. CoA + Apo-[acyl-carrier protein] <=> Adenosine 3',5'-bisphosphate + Acyl-carrier protein (R01625, EC 2.7.8.7). Catalysed by holo-[acyl-carrier protein] synthase: FOH10_23955.
Pyruvate => (S)-2-Acetolactate. (S)-2-Acetolactate + CO2 <=> 2 Pyruvate (R00226, EC 2.2.1.6). Catalysed by acetolactate synthase I/II/III large subunit: FOH10_21870, FOH10_32595; acetolactate synthase I/III small subunit: ilvN (FOH10_21865).
(S)-2-Acetolactate => (R)-2,3-Dihydroxy-3-methylbutanoate. (R)-2,3-Dihydroxy-3-methylbutanoate + NADP+ <=> (S)-2-Acetolactate + NADPH + H+ (R04439, EC 1.1.1.86). Catalysed by ketol-acid reductoisomerase: ilvC (FOH10_21860).
(R)-2,3-Dihydroxy-3-methylbutanoate => 3-Methyl-2-oxobutanoic acid. (R)-2,3-Dihydroxy-3-methylbutanoate <=> 3-Methyl-2-oxobutanoic acid + H2O (R04441, EC 4.2.1.9). Catalysed by dihydroxy-acid dehydratase: ilvD (FOH10_10835), ilvD (FOH10_21880), ilvD (FOH10_14580).
5,6-Dihydrouracil => 3-Ureidopropionate. 5,6-Dihydrouracil + H2O <=> 3-Ureidopropionate (R02269, EC 3.5.2.2). Catalysed by dihydropyrimidinase: hydA (FOH10_12280).
3-Ureidopropionate => beta-Alanine. 3-Ureidopropionate + H2O <=> beta-Alanine + CO2 + Ammonia (R00905, EC 3.5.1.6). Catalysed by beta-ureidopropionase: FOH10_12275; beta-ureidopropionase / N-carbamoyl-L-amino-acid hydrolase: FOH10_05390.
Pantetheine => Pantetheine 4'-phosphate. ATP + Pantetheine <=> ADP + Pantetheine 4'-phosphate (R02971, EC 2.7.1.33). Catalysed by type I pantothenate kinase: FOH10_02450; type III pantothenate kinase: FOH10_29165.
N-((R)-Pantothenoyl)-L-cysteine => (R)-4'-Phosphopantothenoyl-L-cysteine. ATP + N-((R)-Pantothenoyl)-L-cysteine <=> ADP + (R)-4'-Phosphopantothenoyl-L-cysteine (R04391, EC 2.7.1.33). Catalysed by type I pantothenate kinase: FOH10_02450; type III pantothenate kinase: FOH10_29165.

Modules complete in this genome:
Valine/isoleucine biosynthesis, pyruvate => valine / 2-oxobutanoate => isoleucine (M00019)
Pantothenate biosynthesis, valine/L-aspartate => pantothenate (M00119)
Coenzyme A biosynthesis, pantothenate => CoA (M00120)
